Ligand: gpc4
Organism: Xenopus tropicalis

Receptors in cell-cell communication lists:
1. lrrtm4: listed by ConnectomeDB2025; inferred from the human pair; PMID 23911103
2. ptprs: listed by ConnectomeDB2025; inferred from the human pair; PMID 29934346